Thiamine diphosphate biosynthesis in Toxocara canis

Class: Cofactor biosynthesis. Proteins placed by automatic annotation (unreviewed entries).

Sub-pathway: thiamine diphosphate from thiamine
Step 1 of 1: thiamine diphosphokinase (EC 2.7.6.2). Genes: tpk-1 (Tcan_06233, A0A0B2UWV1), A0A183UMF7
  thiamine + ATP = thiamine diphosphate + AMP + H(+) [RHEA:11576]
